One subsystem of EMBL GEMs Leptospira wolbachii serovar Codice str CDC, a genome-scale metabolic model of Leptospira wolbachii serovar Codice str CDC: 4 reactions and 1 gene.
The model file names no subsystems; reactions are grouped by the subsystem or pathway that their identifiers have in BiGG, VMH, KEGG or MetaCyc, so a group may be only a fragment of its pathway.

reaction | equation | compartment | EC | gene rule | PMID
DCPDPS | Farnesyl diphosphate + 7 Isopentenyl diphosphate → 7 Diphosphate + (E,E,E,E,E,E,E,Z,Z) Decaprenyl diphosphate | cytosol | - | - | -
UDPDPS2 | Isopentenyl diphosphate + (E,E,E,E,E,E,E,Z,Z) Decaprenyl diphosphate → Diphosphate + Undecaprenyl diphosphate | cytosol | - | WP_015679665.1 | -
Decaprenyl synthase | Farnesyl diphosphate + 7 Isopentenyl diphosphate → 7 Diphosphate + All trans Decaprenyl diphosphate | cytosol | 2.5.1.91 | WP_015679665.1 | -
Undecaprenyl-diphosphate synthase | Isopentenyl diphosphate + All trans Decaprenyl diphosphate → Diphosphate + Undecaprenyl diphosphate | cytosol | - | WP_015679665.1 | -

Subsystem: Polyprenyl Metabolism